Organism: Caballeronia calidae. Proteins placed by automatic annotation (unreviewed entries).

Member: glucose-1-phosphate adenylyltransferase (EC 2.7.7.27). Genes: glgC (AWB78_01705, A0A158AJQ5)
  alpha-D-glucose 1-phosphate + ATP + H(+) = ADP-alpha-D-glucose + diphosphate [RHEA:12120]
Member: starch synthase (EC 2.4.1.21). Genes: glgA (AWB78_01397, A0A158AA12), glgA (AWB78_01706, A0A158AJP6)
  [(1->4)-alpha-D-glucosyl](n) + ADP-alpha-D-glucose = [(1->4)-alpha-D-glucosyl](n+1) + ADP + H(+) [RHEA:18189]
Other members. Genes: glgB (AWB78_01394, A0A158A9W0)

Pathway: glycogen biosynthesis (glycan biosynthesis) in Caballeronia calidae.
